A KEGG organism pathway
Organism: Vulcanisaeta souniana (Prokaryotes > Archaea > Thermoproteota > Vulcanisaeta)
Genes are placed on KEGG's reference pathway by orthology. The organism may not use every step.
Only part of this genome's gene assignments is listed here.

## Reaction sequence 1 (genes listed for only part of it)
Step 1: D-Glucose 1-phosphate => dTDP-glucose. dTTP + D-Glucose 1-phosphate <=> Diphosphate + dTDP-glucose (R02328, EC 2.7.7.24). Catalysed by glucose-1-phosphate thymidylyltransferase: Vsou_02230, Vsou_07340.
Step 2: dTDP-glucose => dTDP-4-oxo-6-deoxy-D-glucose. Reaction R06513.
Step 3: dTDP-4-oxo-6-deoxy-D-glucose <=> dTDP-4-dehydro-beta-L-rhamnose (R06514, EC 5.1.3.13). Catalysed by dTDP-4-dehydrorhamnose 3,5-epimerase: rfbC (Vsou_05430).
Step 4: dTDP-4-dehydro-beta-L-rhamnose => dTDP-L-rhamnose. dTDP-L-rhamnose + NADP+ <=> dTDP-4-dehydro-beta-L-rhamnose + NADPH + H+ (R02777, EC 1.1.1.133). Catalysed by dTDP-4-dehydrorhamnose reductase: Vsou_03910.

## Further reactions
* GDP-4-dehydro-6-deoxy-D-mannose => GDP-4-amino-4,6-dideoxy-alpha-D-mannose. GDP-4-amino-4,6-dideoxy-alpha-D-mannose + 2-Oxoglutarate <=> GDP-4-dehydro-6-deoxy-D-mannose + L-Glutamate (R10460, EC 2.6.1.102). Catalysed by perosamine synthetase: Vsou_20080.
* D-Mannose 1-phosphate <=> GDP-mannose. GTP + D-Mannose 1-phosphate <=> Diphosphate + GDP-mannose (R00885, EC 2.7.7.13). Catalysed by mannose-1-phosphate guanylyltransferase: Vsou_02180, Vsou_07140.

Name of this pathway: O-Antigen nucleotide sugar biosynthesis - Vulcanisaeta souniana
KEGG pathway vso00541
Class: Metabolism > Glycan biosynthesis and metabolism
